Gut microbiome atlas model msp_0192: Lysine biosynthesis
Organism: unclassified Oscillospiraceae (metagenomic species pangenome msp_0192)
13 reactions.
The model file names no subsystems; reactions are grouped by the subsystem or pathway that their identifiers have in BiGG, VMH, KEGG or MetaCyc, so a group may be only a fragment of its pathway.

reaction | equation | compartment | EC | gene rule | PMID
rxn00202: 2-Hydroxybutane-1,2,4-tricarboxylate 2-oxoglutarate-lyase | H2O + Acetyl-CoA + 2-Oxoglutarate => CoA + H+ + Homocitrate | cytosol | 2.3.3.14, 4.1.3.21 | - | -
rxn02466: 2-Hydroxybutane-1,2,4-tricarboxylate hydro-lyase | Homocitrate <=> H2O + cis-Homoaconitate | cytosol | 4.2.1.36, 4.2.1.79 | - | -
rxn03034: Homoisocitrate hydro-lyase | Homoisocitrate <=> H2O + cis-Homoaconitate | cytosol | 4.2.1.36 | - | -
rxn01423: L-2-Aminoadipate:2-oxoglutarate aminotransferase | 2-Oxoglutarate + L-2-Aminoadipate <=> L-Glutamate + 2-Oxoadipate | cytosol | 2.6.1.39 | - | -
rxn03086: Acetyl-L,L-diaminopimelate aminotransferase | 2-Oxoglutarate + N-acetyl-LL-2,6-diaminopimelate <=> L-Glutamate + L-2-Acetamido-6-oxopimelate | cytosol | 2.6.1.- | - | -
rxn03030: Acetyl-CoA:L-2,3,4,5-tetrahydrodipicolinate N2-acetyltransferase | H2O + Acetyl-CoA + tetrahydrodipicolinate <=> CoA + L-2-Acetamido-6-oxopimelate | cytosol | 2.3.1.89 | - | -
rxn01972: N6-Acetyl-LL-2,6-diaminoheptanedioate amidohydrolase | H2O + N-acetyl-LL-2,6-diaminopimelate => Acetate + LL-2,6-Diaminopimelate | cytosol | 3.5.1.47 | - | -
rxn01973: N-Succinyl-LL-2,6-diaminoheptanedioate amidohydrolase | H2O + N-Succinyl-L-2,6-diaminopimelate <=> Succinate + LL-2,6-Diaminopimelate | cytosol | 3.5.1.18 | - | -
rxn01974: LL-2,6-Diaminoheptanedioate 2-epimerase | LL-2,6-Diaminopimelate <=> meso-2,6-Diaminopimelate | cytosol | 5.1.1.7 | - | -
rxn00313: meso-2,6-Diaminoheptanedioate carboxy-lyase | H+ + meso-2,6-Diaminopimelate => CO2 + L-Lysine | cytosol | 4.1.1.20 | - | -
rxn02011: UDP-N-acetylmuramoyl-L-alanyl-D-glutamate:meso-2,6- | ATP + meso-2,6-Diaminopimelate + UDP-N-acetylmuramoyl-L-alanyl-D-glutamate => ADP + Phosphate + H+ + UDP-N-acetylmuramoyl-L-alanyl-D-gamma-glutamyl-meso-2-6-diaminopimelate | cytosol | 6.3.2.13 | - | -
rxn03164: UDP-N-acetylmuramoyl-L-alanyl-D-glutamyl-meso-2,6- | ATP + Ala-Ala + UDP-N-acetylmuramoyl-L-alanyl-D-gamma-glutamyl-meso-2-6-diaminopimelate => ADP + Phosphate + H+ + UDP-N-acetylmuramoyl-L-alanyl-D-glutamyl-6-carboxy-L-lysyl-D-alanyl- D-alanine | cytosol | 6.3.2.10, 6.3.2.15 | - | -
rxn02929: 2,3,4,5-Tetrahydrodipicolinate:NADP+ oxidoreductase | NADP + tetrahydrodipicolinate <=> NADPH + H+ + Dihydrodipicolinate | cytosol | 1.3.1.26 | - | -